Methylglyoxal degradation in Pseudomonas helleri

Class: Secondary metabolite metabolism. Proteins placed by automatic annotation (unreviewed entries).

Sub-pathway: (R)-lactate from methylglyoxal
Step 1 of 2: lactoylglutathione lyase (EC 4.4.1.5). Genes: gloA (GHO30_06805, A0A6A7ZI37)
  (R)-S-lactoylglutathione = methylglyoxal + glutathione [RHEA:19069]
Step 2 of 2: hydroxyacylglutathione hydrolase (EC 3.1.2.6). Genes: gloB (GHO30_01990, A0A6A7Z3B7)
  an S-(2-hydroxyacyl)glutathione + H2O = a 2-hydroxy carboxylate + glutathione + H(+) [RHEA:21864]
